Organism: Phaeovulum veldkampii DSM 11550. Proteins placed by automatic annotation (unreviewed entries).

Sub-pathway: L-leucine from 3-methyl-2-oxobutanoate
Step 1 of 4: 2-isopropylmalate synthase (EC 2.3.3.13). Genes: leuA (C5F46_04365, A0A2T4JKJ4)
  3-methyl-2-oxobutanoate + acetyl-CoA + H2O = (2S)-2-isopropylmalate + CoA + H(+) [RHEA:21524]
Step 2 of 4: 3-isopropylmalate dehydratase (EC 4.2.1.33). Genes: leuD (C5F46_08905, A0A2T4JHV4), leuC (C5F46_08900, A0A2T4JI03)
  (2R,3S)-3-isopropylmalate = (2S)-2-isopropylmalate [RHEA:32287]
Step 3 of 4: 3-isopropylmalate dehydrogenase (EC 1.1.1.85). Genes: leuB (C5F46_08920, A0A2T4JHV0)
  (2R,3S)-3-isopropylmalate + NAD(+) = 4-methyl-2-oxopentanoate + CO2 + NADH [RHEA:32271]
Step 4 of 4: branched-chain-amino-acid transaminase (EC 2.6.1.42). Genes: ilvE (C5F46_03470, A0A2T4JLI3)
  L-valine + 2-oxoglutarate = 3-methyl-2-oxobutanoate + L-glutamate [RHEA:24813]
  L-leucine + 2-oxoglutarate = 4-methyl-2-oxopentanoate + L-glutamate [RHEA:18321]
  L-isoleucine + 2-oxoglutarate = (S)-3-methyl-2-oxopentanoate + L-glutamate [RHEA:24801]

Pathway: L-leucine biosynthesis (amino-acid biosynthesis) in Phaeovulum veldkampii DSM 11550.
